Tryptophan metabolism - Caproicibacterium argilliputei
KEGG pathway carl00380
Organism: Caproicibacterium argilliputei (Prokaryotes > Bacteria > Clostridia > Caproicibacterium)
Projected from a reference pathway through KEGG orthologs, so not all of it need apply to this organism.
Only part of this genome's gene assignments is listed here.
Class: Metabolism > Amino acid metabolism

## Reactions
- L-Formylkynurenine => L-Kynurenine. L-Formylkynurenine + H2O <=> Formate + L-Kynurenine (R01959, EC 3.5.1.9). Catalysed by arylformamidase: PXC00_11265.
- Formylanthranilate => Anthranilate. Formylanthranilate + H2O <=> Formate + Anthranilate (R00988, EC 3.5.1.9). Catalysed by arylformamidase: PXC00_11265.
- 3-Hydroxykynurenamine => 4,8-Dihydroxyquinoline. 3-Hydroxykynurenamine + Oxygen <=> 4,8-Dihydroxyquinoline + Ammonia + Hydrogen peroxide (R04907, EC 1.4.3.4). Catalysed by monoamine oxidase: PXC00_07970.
- Acetoacetyl-CoA => Acetyl-CoA. 2 Acetyl-CoA <=> CoA + Acetoacetyl-CoA (R00238, EC 2.3.1.9). Catalysed by acetyl-CoA C-acetyltransferase: PXC00_04665.
- 5-Hydroxy-N-formylkynurenine => 5-Hydroxykynurenine. 5-Hydroxy-N-formylkynurenine + H2O <=> 5-Hydroxykynurenine + Formate (R04911, EC 3.5.1.9). Catalysed by arylformamidase: PXC00_11265.
- 5-Hydroxykynurenamine => 4,6-Dihydroxyquinoline. 5-Hydroxykynurenamine + H2O + Oxygen <=> 4,6-Dihydroxyquinoline + Ammonia + Hydrogen peroxide + H2O (R04908, EC 1.4.3.4). Catalysed by monoamine oxidase: PXC00_07970.
- Serotonin => 5-Hydroxyindoleacetaldehyde. Serotonin + H2O + Oxygen <=> 5-Hydroxyindoleacetaldehyde + Ammonia + Hydrogen peroxide (R02908, EC 1.4.3.4). Catalysed by monoamine oxidase: PXC00_07970.
- Tryptamine => Indole-3-acetaldehyde. Tryptamine + H2O + Oxygen <=> Indole-3-acetaldehyde + Ammonia + Hydrogen peroxide (R02173, EC 1.4.3.4). Catalysed by monoamine oxidase: PXC00_07970.
